Organism: Desulfosarcina ovata subsp. ovata. Proteins placed by automatic annotation (unreviewed entries).

Sub-pathway: N-formimidoyl-L-glutamate from L-histidine
Step 1 of 3: histidine ammonia-lyase (EC 4.3.1.3). Genes: hutH (DSCOOX_42590, A0A5K8AEW1)
  L-histidine = trans-urocanate + NH4(+) [RHEA:21232]
Step 2 of 3: urocanate hydratase (EC 4.2.1.49). Genes: hutU (DSCOOX_36220, A0A5K8ACQ5)
  4-imidazolone-5-propanoate = trans-urocanate + H2O [RHEA:13101]
Step 3 of 3: imidazolonepropionase (EC 3.5.2.7). Genes: hutI_1 (DSCOOX_17970, A0A5K8A7W9), hutI_2 (DSCOOX_36250, A0A5K8ACU8)
  4-imidazolone-5-propanoate + H2O = N-formimidoyl-L-glutamate [RHEA:23660]

Not placed at a step:
Other members. Genes: DSCOOX_36230 (A0A5K8ACJ2)

Pathway: L-histidine degradation into L-glutamate (amino-acid degradation) in Desulfosarcina ovata subsp. ovata.
